EMBL GEMs Citreicella marina DSM 26424: genome-scale metabolic model of Citreicella marina DSM 26424
Built automatically with CarveMe from the RefSeq genome (Machado et al. 2018, PMID 30192979).

The model has 1781 reactions, 1252 metabolites and 1075 genes. Metabolites by compartment: cytosol 902, periplasm 187, extracellular space 163.
The model file names no subsystems; reactions are grouped by the subsystem or pathway that their identifiers have in BiGG, VMH, KEGG or MetaCyc, so a group may be only a fragment of its pathway.

Subsystems (reactions, genes):
- Exchange and demand reactions: 162, 0
- Alternate Carbon Metabolism: 130, 136
- Cofactor and Prosthetic Group Biosynthesis: 128, 117
- Transport, Inner Membrane: 126, 122
- Cell Envelope Biosynthesis: 121, 48
- Glycerophospholipid metabolism: 107, 19
- Nucleotide Salvage Pathway: 90, 58
- Transport, Outer Membrane Porin: 76, 5
- Transport: 69, 99
- Membrane Lipid Metabolism: 58, 40
- Inorganic Ion Transport and Metabolism: 46, 42
- Arginine and proline metabolism: 36, 32
- Transport, extracellular: 31, 27
- Murein Recycling: 30, 18
- PHAs Metabolism: 24, 2
- Glycolysis / Gluconeogenesis: 24, 34
- Purine and Pyrimidine Biosynthesis: 22, 24
- Reactions with no subsystem: 19, 16
- Tyrosine, Tryptophan, and Phenylalanine Metabolism: 19, 29
- Oxidative Phosphorylation: 19, 23
- Valine, leucine, and isoleucine metabolism: 18, 24
- Methionine Metabolism: 18, 11
- Lysine metabolism: 16, 10
- Folate Metabolism: 16, 15
- Transport, Outer Membrane: 15, 7
- Histidine metabolism: 15, 20
- Lipopolysaccharide Biosynthesis / Recycling: 15, 14
- Threonine and Lysine Metabolism: 14, 24
- Pentose phosphate pathway: 13, 14
- Amino acids and related molecules: 12, 8
- Nitrogen metabolism: 12, 11
- Aromatic Compound degradation: 11, 10
- Citric Acid Cycle: 11, 15
- Cysteine Metabolism: 11, 19
- Murein Biosynthesis: 11, 10
- Glycine and Serine Metabolism: 10, 15
- Carbohydrates and related molecules: 10, 7
- Aromatic Compounds Degradation, B Ketoadipate pathway: 9, 14
- 4 hydroxyphenylacetate catabolism: 8, 7
- Tyrosine metabolism: 6, 6
- Nucleotides and nucleic acids: 6, 5
- Lipids: 6, 4
- Pyruvate metabolism: 6, 9
- Alanine and Aspartate Metabolism: 5, 10
- Methylglyoxal Metabolism: 5, 9
- Valine, leucine and isoleucine degradation: 5, 3
- Central Metabolism: 5, 9
- Anaplerotic Reactions: 5, 7
- NAD Metabolism: 5, 6
- Amino Acid Metabolism: 4, 5
- Redox Metabolism: 4, 4
- Fructose and mannose metabolism: 4, 6
- Glyoxylate and dicarboxylate metabolism: 4, 9
- Glycolysis: 3, 4
- Fatty Acid Degradation: 3, 5
- Riboflavin metabolism: 3, 4
- Vitamins and Cofactor Biosynthesis: 3, 3
- Butanoate metabolism: 3, 2
- Lysine biosynthesis: 3, 2
- TCA cycle: 3, 5
- Glycerolipid metabolism: 3, 7
- Sulfur metabolism: 3, 3
- Other Amino Acid Metabolism: 3, 6
- Pyrimidine catabolism: 3, 2
- Polyprenyl Metabolism: 3, 2
- Fatty acid activation: 3, 4
- Galactose metabolism: 3, 0
- Glutamate metabolism: 3, 6
- Glycine, serine, alanine, and threonine metabolism: 3, 3
- Fatty acid synthesis: 3, 2
- Pentose and glucuronate interconversions: 3, 2
- 1 2 Propanediol Catabolism: 2, 1
- Propanoate metabolism: 2, 1
- Nucleotide Metabolism: 2, 2
- Nucleotides: 2, 4
- ATP-driven transport: 2, 4
- Glycine, serine and threonine metabolism: 2, 3
- Alternate Carbon and Nitrogen source, Amines and Polyamines Metabolism: 2, 3
- Energy Metabolism: 2, 1
- Folate biosynthesis: 2, 1
- Phosphate and sulfur: 2, 0
- Glyoxylate Metabolism: 2, 5
- Glutathione metabolism: 2, 2
- Sugar Metabolism: 2, 2
- Biomass and maintenance functions: 2, 2
- Pyrimidine metabolism: 2, 2
- Gluconeogenesis: 2, 1
- Respiration: 2, 2
- Glycogen and sucrose metabolism: 2, 1
- Benzoate degradation: 1, 2
- Urea cycle and metabolism of amino groups: 1, 2
- IMP Biosynthesis: 1, 2
- Stickland Reaction: 1, 1
- Cellulose Metabolism: 1, 1
- Other function: 1, 1
- Phenylacetyl-CoA pathway: 1, 3
- Methane metabolism: 1, 8
- Membrane bioenergetics: 1, 0
- Putative Transporters: 1, 0
- One carbon pool by folate: 1, 1
- Membrane Metabolism: 1, 0
- Calvin cycle/Pentose phosphate pathway: 1, 0
- Purine metabolism: 1, 1
- Terpenoid backbone biosynthesis: 1, 2
- Citrate cycle (TCA cycle): 1, 1
- Fatty acid elongation: 1, 2
- Channel-type facilitator: 1, 6
- Starch and sucrose metabolism: 1, 3
- Photosynthesis: 1, 1
- Inositol phosphate metabolism: 1, 1
- Inositol Metabolism: 1, 1
- Other: 1, 0
- ORN transport: 1, 4
- Aromatic Acid Breakdown: 1, 1
- Phenylalanine metabolism: 1, 7
- Vitamin B6 metabolism: 1, 1
- PEP-dependent transporter: 1, 0
- Secondary transporters: 1, 0
- Cofactor Metabolism: 1, 0
- Alanine, aspartate and glutamate metabolism: 1, 1
- Oxidoreduction of electron transfer metabolites: 1, 1
- SUCC transport: 1, 1
- Cofactor and Prosthetic Group Metabolism: 1, 3
- Thiamine metabolism: 1, 1
- Tryptophan metabolism: 1, 3
- UREA CYCLE: 1, 3
- Transport, ABC system: 1, 5
- Aromatic Compounds Degradation, Toluene Pathway: 1, 0

Biomass reaction Biomass reaction: 0.000215957 10-Formyltetrahydrofolate + 0.497466 L-Alanine + 0.000215957 S-Adenosyl-L-methionine + 0.286451 L-Arginine + 0.233442 L-Asparagine + 0.233442 L-Aspartate + 52.4155 ATP + 0.00504062 Calcium + 0.00504062 Chloride + 0.000557809 Coenzyme A + 9.68419e-05 Co2+ + 0.129292 CTP + 0.000686609 Cu2+ + 0.0886878 L-Cysteine + 0.0253397 DATP + 0.0261638 DCTP + 0.0261638 DGTP + 0.0253397 DTTP + 0.000215957 Flavin adenine dinucleotide oxidized + 0.00650293 Fe2+ + 0.00756142 Fe3+ + 0.254849 L-Glutamine + 0.254849 L-Glutamate + 0.59329 Glycine + 0.208303 GTP + 47.0666 H2O + 0.0917461 L-Histidine + 0.281354 L-Isoleucine + 0.189029 Potassium + 0.436303 L-Leucine + 0.332324 L-Lysine + 0.148832 L-Methionine + 0.00840103 Magnesium + 0.000215957 5,10-Methylenetetrahydrofolate + 0.000669178 Mn2+ + 9.68419e-05 Menaquinol 8 + 0.00177318 Nicotinamide adenine dinucleotide + 0.000432883 Nicotinamide adenine dinucleotide phosphate + 0.179414 L-Phenylalanine + 0.214074 L-Proline + 0.000215957 Pyridoxal 5'-phosphate + 0.000215957 Riboflavin + 0.208977 L-Serine + 0.004201 Sulfate + 0.000215957 5,6,7,8-Tetrahydrofolate + 0.000215957 Thiamine diphosphate + 0.245675 L-Threonine + 0.0550478 L-Tryptophan + 0.133541 L-Tyrosine + 0.0968419 Undecaprenyl-diphospho-N-acetylmuramoyl-(N-acetylglucosamine)-L-ala-D-glu-meso-2,6-diaminopimeloyl-D-ala-D-ala + 0.139553 UTP + 0.409798 L-Valine + 0.000330231 Zinc => 52.2462 ADP + 52.2462 H+ + 52.242 Phosphate + 0.749462 Diphosphate